L-histidine biosynthesis in Melghirimyces algeriensis

Class: Amino-acid biosynthesis. Proteins placed by automatic annotation (unreviewed entries).

Sub-pathway: L-histidine from 5-phospho-alpha-D-ribose 1-diphosphate
Step 1 of 9: ATP phosphoribosyltransferase (EC 2.4.2.17). Genes: hisG (SAMN06264849_10537, A0A521D145)
  1-(5-phospho-beta-D-ribosyl)-ATP + diphosphate = 5-phospho-alpha-D-ribose 1-diphosphate + ATP [RHEA:18473]
Step 3 of 9: phosphoribosyl-AMP cyclohydrolase (EC 3.5.4.19); phosphoribosyl-ATP diphosphatase (EC 3.6.1.31). Genes: hisI (SAMN06264849_10531, A0A521D0Z5)
  1-(5-phospho-beta-D-ribosyl)-5'-AMP + H2O = 1-(5-phospho-beta-D-ribosyl)-5-[(5-phospho-beta-D-ribosylamino)methylideneamino]imidazole-4-carboxamide [RHEA:20049]
  1-(5-phospho-beta-D-ribosyl)-ATP + H2O = 1-(5-phospho-beta-D-ribosyl)-5'-AMP + diphosphate + H(+) [RHEA:22828]
Step 4 of 9: 1-(5-phosphoribosyl)-5-[(5-phosphoribosylamino)methylideneamino]imidazole-4-carboxamide isomerase (EC 5.3.1.16). Genes: hisA (SAMN06264849_10533, A0A521D390)
  1-(5-phospho-beta-D-ribosyl)-5-[(5-phospho-beta-D-ribosylamino)methylideneamino]imidazole-4-carboxamide = 5-[(5-phospho-1-deoxy-D-ribulos-1-ylimino)methylamino]-1-(5-phospho-beta-D-ribosyl)imidazole-4-carboxamide [RHEA:15469]
Step 5 of 9: imidazole glycerol-phosphate synthase (EC 4.3.2.10). Genes: hisF (SAMN06264849_10532, A0A521D2X5)
  5-[(5-phospho-1-deoxy-D-ribulos-1-ylimino)methylamino]-1-(5-phospho-beta-D-ribosyl)imidazole-4-carboxamide + L-glutamine = D-erythro-1-(imidazol-4-yl)glycerol 3-phosphate + 5-amino-1-(5-phospho-beta-D-ribosyl)imidazole-4-carboxamide + L-glutamate + H(+) [RHEA:24793]
Step 5 of 9: imidazole glycerol-phosphate synthase (EC 4.3.2.10); glutaminase (EC 3.5.1.2). Genes: hisH (SAMN06264849_10534, A0A521D116)
  5-[(5-phospho-1-deoxy-D-ribulos-1-ylimino)methylamino]-1-(5-phospho-beta-D-ribosyl)imidazole-4-carboxamide + L-glutamine = D-erythro-1-(imidazol-4-yl)glycerol 3-phosphate + 5-amino-1-(5-phospho-beta-D-ribosyl)imidazole-4-carboxamide + L-glutamate + H(+) [RHEA:24793]
  L-glutamine + H2O = L-glutamate + NH4(+) [RHEA:15889]
Step 6 of 9: imidazoleglycerol-phosphate dehydratase (EC 4.2.1.19). Genes: hisB (SAMN06264849_10535, A0A521D120)
  D-erythro-1-(imidazol-4-yl)glycerol 3-phosphate = 3-(imidazol-4-yl)-2-oxopropyl phosphate + H2O [RHEA:11040]
Step 7 of 9: histidinol-phosphate transaminase (EC 2.6.1.9). Genes: hisC (SAMN06264849_101582, A0A521B6X9)
  L-histidinol phosphate + 2-oxoglutarate = 3-(imidazol-4-yl)-2-oxopropyl phosphate + L-glutamate [RHEA:23744]
Step 9 of 9: histidinol dehydrogenase (EC 1.1.1.23). Genes: hisD (SAMN06264849_10536, A0A521D142)
  L-histidinol + 2 NAD(+) + H2O = L-histidine + 2 NADH + 3 H(+) [RHEA:20641]

Not placed at a step:
Other members. Genes: hisZ (SAMN06264849_10538, A0A521D166)
